Histidine metabolism in Proteus vulgaris NCTC13145
Subsystem of AGORA2 Proteus vulgaris NCTC13145, a genome-scale metabolic model of Proteus vulgaris NCTC13145, version 2.01. It holds 10 reactions and 8 genes.
Reactions are grouped by the subsystem they have in other AGORA2 strains.

reaction | equation | compartment | EC | gene rule | PMID
ATP phosphoribosyltransferase | ATP + 5-Phospho-alpha-D-ribose 1-diphosphate -> Diphosphate + 1-(5-Phosphoribosyl)-ATP | cytoplasm | 2.4.2.17 | Proteus_vulgaris_NCTC13145__.RAST.CDS.390 | -
phosphoribosyl-ATP pyrophosphatase | H2O + 1-(5-Phosphoribosyl)-ATP -> H+ + Diphosphate + 1-(5-Phosphoribosyl)-AMP | cytoplasm | 3.6.1.31 | Proteus_vulgaris_NCTC13145__.RAST.CDS.397 and Proteus_vulgaris_NCTC13145__.RAST.CDS.397 | -
phosphoribosyl-AMP cyclohydrolase | H2O + 1-(5-Phosphoribosyl)-AMP -> 1-(5-Phosphoribosyl)-5-[(5-phosphoribosylamino)methylideneamino]imidazole-4-carboxamide | cytoplasm | 3.5.4.19 | Proteus_vulgaris_NCTC13145__.RAST.CDS.397 and Proteus_vulgaris_NCTC13145__.RAST.CDS.397 | -
1-(5-phosphoribosyl)-5-[(5-phosphoribosylamino)methylideneamino)imidazole-4-carboxamide isomerase | 1-(5-Phosphoribosyl)-5-[(5-phosphoribosylamino)methylideneamino]imidazole-4-carboxamide <-> 5-[(5-phospho-1-deoxyribulos-1-ylamino)methylideneamino]-1-(5-phosphoribosyl)imidazole-4-carboxamide | cytoplasm | 5.3.1.16 | Proteus_vulgaris_NCTC13145__.RAST.CDS.395 | -
Imidazole-glycerol-3-phosphate synthase | L-glutamine + 5-[(5-phospho-1-deoxyribulos-1-ylamino)methylideneamino]-1-(5-phosphoribosyl)imidazole-4-carboxamide -> 5-Amino-1-(5-Phospho-D-ribosyl)imidazole-4-carboxamide + D-erythro-1-(Imidazol-4-yl)glycerol 3-phosphate + L-glutamate + H+ | cytoplasm | 2.4.2.- | Proteus_vulgaris_NCTC13145__.RAST.CDS.396 and Proteus_vulgaris_NCTC13145__.RAST.CDS.394 | -
imidazoleglycerol-phosphate dehydratase | D-erythro-1-(Imidazol-4-yl)glycerol 3-phosphate -> H2O + 3-(Imidazol-4-yl)-2-oxopropyl phosphate | cytoplasm | 4.2.1.19 | Proteus_vulgaris_NCTC13145__.RAST.CDS.393 | -
Histidinol-phosphate aminotransferase (EC 2.6.1.9) | 2-Oxoglutarate + L-Histidinol phosphate <-> L-glutamate + 3-(Imidazol-4-yl)-2-oxopropyl phosphate | cytoplasm | 2.6.1.9 | unknown gene and Proteus_vulgaris_NCTC13145__.RAST.CDS.392 | -
histidinol-phosphatase | H2O + L-Histidinol phosphate -> L-Histidinol + phosphate | cytoplasm | 3.1.3.15 | Proteus_vulgaris_NCTC13145__.RAST.CDS.393 | -
L-histidinol:NAD+ oxidoreductase | L-Histidinol + NAD+ <-> H+ + L-Histidinal + NADH | cytoplasm | - | Proteus_vulgaris_NCTC13145__.RAST.CDS.391 | -
L-histidinal:NAD+ oxidoreductase | H2O + L-Histidinal + NAD+ -> 2 H+ + L-histidine + NADH | cytoplasm | - | Proteus_vulgaris_NCTC13145__.RAST.CDS.391 | -